Organism: Gelidibacter salicanalis. Proteins placed by automatic annotation (unreviewed entries).

Member: glycine hydroxymethyltransferase (EC 2.1.2.1). Genes: glyA (ES711_09635, A0A5C7AG07)
  (6R)-5,10-methylene-5,6,7,8-tetrahydrofolate + glycine + H2O = (6S)-5,6,7,8-tetrahydrofolate + L-serine [RHEA:15481]
Member: methylenetetrahydrofolate reductase (NADH) (EC 1.5.1.54); methylenetetrahydrofolate reductase [NAD(P)H] (EC 1.5.1.20). Genes: metF (ES711_12860, A0A5C7ADS0)
  (6S)-5-methyl-5,6,7,8-tetrahydrofolate + NAD(+) = (6R)-5,10-methylene-5,6,7,8-tetrahydrofolate + NADH + H(+) [RHEA:19821]
Member: formate--tetrahydrofolate ligase (EC 6.3.4.3). Genes: fhs (ES711_11380, A0A5C7AFY9)
  (6S)-5,6,7,8-tetrahydrofolate + formate + ATP = (6R)-10-formyltetrahydrofolate + ADP + phosphate [RHEA:20221]
Member: methenyltetrahydrofolate cyclohydrolase (EC 3.5.4.9); methylenetetrahydrofolate dehydrogenase (NADP(+)) (EC 1.5.1.5). Genes: folD (ES711_12000, A0A5C7ANU0)
  (6R)-5,10-methenyltetrahydrofolate + H2O = (6R)-10-formyltetrahydrofolate + H(+) [RHEA:23700]
  (6R)-5,10-methylene-5,6,7,8-tetrahydrofolate + NADP(+) = (6R)-5,10-methenyltetrahydrofolate + NADPH [RHEA:22812]

Pathway: tetrahydrofolate interconversion (one-carbon metabolism) in Gelidibacter salicanalis.
